Organism: Acidianus manzaensis. Proteins placed by automatic annotation (unreviewed entries).

Other members. Genes: glyA (B6F84_10970, A0A1W6K1W9)

Pathway: glycine biosynthesis (amino-acid biosynthesis) in Acidianus manzaensis.
